Thymidylate biosynthesis in Urbifossiella limnaea ETA A1

Genome GCF_007747215.1 (Planctomycetota); 3 of 7 orthologous groups present.

- Dcd, dCTP deaminase (COG0717; EC 3.5.4.13): ETAA1_RS10025 (WP_145237103.1, 186 aa)
- ThyA, Thymidylate synthase (COG0207; EC 2.1.1.45): ETAA1_RS26530 (WP_145243657.1, 278 aa)
- Tmk, Thymidylate kinase (COG0125; EC 2.7.4.9): ETAA1_RS23860 (WP_145242998.1, 216 aa)
Not found in this genome: NrdD (COG1328), Dut (COG0756), Dut2 (COG4508), ThyX (COG1351)
